A KEGG organism pathway
Organism: Kolteria novifilia (Prokaryotes > Bacteria > Planctomycetota > Kolteria)
Genes are placed on KEGG's reference pathway by orthology. The organism may not use every step.
Only part of this genome's gene assignments is listed here.

[Reaction sequence 1]
1) UMP <=> UDP. ATP + UMP <=> ADP + UDP (R00158, EC 2.7.4.22). Catalysed by uridylate kinase: pyrH (Pan216_12140).
2) UDP <=> UTP. ATP + UDP <=> ADP + UTP (R00156, EC 2.7.4.6). Catalysed by nucleoside-diphosphate kinase: ndk (Pan216_36240).
3) UTP => CTP. ATP + UTP + Ammonia <=> ADP + Orthophosphate + CTP (R00571, EC 6.3.4.2). Catalysed by CTP synthase: pyrG (Pan216_55150). Alternatively: ATP + UTP + L-Glutamine + H2O <=> ADP + Orthophosphate + CTP + L-Glutamate (R00573, EC 6.3.4.2). Catalysed by CTP synthase: pyrG.
4) CTP <=> CDP. ATP + CDP <=> ADP + CTP (R00570, EC 2.7.4.6). Catalysed by nucleoside-diphosphate kinase: ndk.

[Reaction sequence 2]
1) L-Glutamine => Carbamoyl phosphate. 2 ATP + L-Glutamine + HCO3- + H2O <=> 2 ADP + Orthophosphate + L-Glutamate + Carbamoyl phosphate (R00575, EC 6.3.5.5). Catalysed by carbamoyl-phosphate synthase large subunit: carB (Pan216_27490); carbamoyl-phosphate synthase small subunit: carA (Pan216_40690).
2) Carbamoyl phosphate => N-Carbamoyl-L-aspartate. Carbamoyl phosphate + L-Aspartate <=> Orthophosphate + N-Carbamoyl-L-aspartate (R01397, EC 2.1.3.2). Catalysed by aspartate carbamoyltransferase catalytic subunit: pyrB (Pan216_50740).
3) N-Carbamoyl-L-aspartate <=> (S)-Dihydroorotate. (S)-Dihydroorotate + H2O <=> N-Carbamoyl-L-aspartate (R01993, EC 3.5.2.3). Catalysed by dihydroorotase: pyrC_1 (Pan216_00400), pyrC_2 (Pan216_50730).
4) (S)-Dihydroorotate <=> Orotate. (S)-Dihydroorotate + Fumarate <=> Orotate + Succinate (R01867, EC 1.3.98.1). Catalysed by dihydroorotate dehydrogenase (fumarate): pyrD (Pan216_05600). Alternatively: (S)-Dihydroorotate + NAD+ <=> Orotate + H+ + NADH (R01869, EC 1.3.1.14). Catalysed by dihydroorotate dehydrogenase electron transfer subunit: pyrK (Pan216_31700); dihydroorotate dehydrogenase (NAD+) catalytic subunit: pyrDB (Pan216_34190).
5) Orotate + 5-Phospho-alpha-D-ribose 1-diphosphate <=> Orotidine 5'-phosphate. Orotidine 5'-phosphate + Diphosphate <=> Orotate + 5-Phospho-alpha-D-ribose 1-diphosphate (R01870, EC 2.4.2.10). Catalysed by orotate phosphoribosyltransferase: pyrE (Pan216_44920).
6) Orotidine 5'-phosphate => UMP. Orotidine 5'-phosphate <=> UMP + CO2 (R00965, EC 4.1.1.23). Catalysed by orotidine-5'-phosphate decarboxylase: Pan216_13580.

[Reaction sequence 3 (genes listed for only part of it)]
1) UDP => dUDP. dUDP + Thioredoxin disulfide + H2O <=> Thioredoxin + UDP (R02018, EC 1.17.4.1). Catalysed by ribonucleoside-diphosphate reductase alpha chain: nrdJ (Pan216_14610).
2) dUDP <=> dUTP. ATP + dUDP <=> ADP + dUTP (R02331, EC 2.7.4.6). Catalysed by nucleoside-diphosphate kinase: ndk.
3) dUTP => dUMP. Reaction R02100.
4) dUMP => dTMP. 5,10-Methylenetetrahydrofolate + dUMP + NADPH + H+ <=> Tetrahydrofolate + dTMP + NADP+ (R06613, EC 2.1.1.148). Catalysed by thymidylate synthase (FAD): thyX (Pan216_34210).
5) dTMP => dTDP. ATP + dTMP <=> ADP + dTDP (R02094, EC 2.7.4.9). Catalysed by dTMP kinase: tmk (Pan216_47260).
6) dTDP <=> dTTP. ATP + dTDP <=> ADP + dTTP (R02093, EC 2.7.4.6). Catalysed by nucleoside-diphosphate kinase: ndk.

[Reaction sequence 4]
1) ADP => dADP. dADP + Thioredoxin disulfide + H2O <=> Thioredoxin + ADP (R02017, EC 1.17.4.1). Catalysed by ribonucleoside-diphosphate reductase alpha chain: nrdJ.
2) dADP => dATP. ATP + dADP <=> ADP + dATP (R01137, EC 2.7.4.6). Catalysed by nucleoside-diphosphate kinase: ndk.
3) New starting compound: GDP => dGDP. dGDP + Thioredoxin disulfide + H2O <=> GDP + Thioredoxin (R02019, EC 1.17.4.1). Catalysed by ribonucleoside-diphosphate reductase alpha chain: nrdJ.
4) dGDP => dGTP. ATP + dGDP <=> ADP + dGTP (R01857, EC 2.7.4.6). Catalysed by nucleoside-diphosphate kinase: ndk.
5) New starting compound: CDP => dCDP. dCDP + Thioredoxin disulfide + H2O <=> Thioredoxin + CDP (R02024, EC 1.17.4.1). Catalysed by ribonucleoside-diphosphate reductase alpha chain: nrdJ.
6) dCDP <=> dCTP. ATP + dCDP <=> ADP + dCTP (R02326, EC 2.7.4.6). Catalysed by nucleoside-diphosphate kinase: ndk.
7) New starting compound: UDP => dUDP. Reaction R02018 (nrdJ), as in step 1 of reaction sequence 3.
8) dUDP <=> dUTP. Reaction R02331 (ndk), as in step 2 of reaction sequence 3.

[Further reactions]
  UMP => Uridine. UMP + H2O <=> Uridine + Orthophosphate (R00963, EC 3.1.3.5, 3.1.3.-). Catalysed by 5'-nucleotidase: nagD (Pan216_41760); 5'/3'-nucleotidase: surE_1 (Pan216_22230), surE_2 (Pan216_34100); pyrimidine 5'-nucleotidase: yjjG (Pan216_36650).
  dUMP => dUDP. ATP + dUMP <=> ADP + dUDP (R02098, EC 2.7.4.9). Catalysed by dTMP kinase: tmk.
  dUMP => Deoxyuridine. dUMP + H2O <=> Deoxyuridine + Orthophosphate (R02102, EC 3.1.3.5, 3.1.3.-). Catalysed by 5'-nucleotidase: nagD; 5'/3'-nucleotidase: surE_1, surE_2; pyrimidine 5'-nucleotidase: yjjG.
  dTMP => Thymidine. dTMP + H2O <=> Thymidine + Orthophosphate (R01569, EC 3.1.3.5, 3.1.3.-). Catalysed by 5'-nucleotidase: nagD; 5'/3'-nucleotidase: surE_1, surE_2; pyrimidine 5'-nucleotidase: yjjG.
  dTTP => dTMP. dTTP + H2O <=> dTMP + Diphosphate (R11323, EC 3.6.1.-). Catalysed by nucleoside triphosphate pyrophosphatase: yhdE (Pan216_02670).
  UTP => UMP. UTP + H2O <=> UMP + Diphosphate (R00662, EC 3.6.1.-). Catalysed by nucleoside triphosphate pyrophosphatase: yhdE.
  CTP => CMP. CTP + H2O <=> CMP + Diphosphate (R00515, EC 3.6.1.-). Catalysed by nucleoside triphosphate pyrophosphatase: yhdE.
  Cytosine => Uracil. Cytosine + H2O <=> Uracil + Ammonia (R00974, EC 3.5.4.1). Catalysed by cytosine/creatinine deaminase: tadA_2 (Pan216_52220).
  CMP => Cytidine. CMP + H2O <=> Cytidine + Orthophosphate (R00511, EC 3.1.3.5, 3.1.3.-). Catalysed by 5'-nucleotidase: nagD; 5'/3'-nucleotidase: surE_1, surE_2; pyrimidine 5'-nucleotidase: yjjG.
  CMP <=> CDP. ATP + CMP <=> ADP + CDP (R00512, EC 2.7.4.25). Catalysed by CMP/dCMP kinase: cmk (Pan216_53920).
  dCTP => dCMP. dCTP + H2O <=> dCMP + Diphosphate (R01668, EC 3.6.1.12). Catalysed by dCTP diphosphatase: Pan216_14820.
  dCMP => Deoxycytidine. dCMP + H2O <=> Deoxycytidine + Orthophosphate (R01664, EC 3.1.3.5, 3.1.3.-). Catalysed by 5'-nucleotidase: nagD; 5'/3'-nucleotidase: surE_1, surE_2; pyrimidine 5'-nucleotidase: yjjG.
  dCMP <=> dCDP. ATP + dCMP <=> ADP + dCDP (R01665, EC 2.7.4.25). Catalysed by CMP/dCMP kinase: cmk.
  2'-Deoxy-5-hydroxymethylcytidine-5'-diphosphate => 2'-Deoxy-5-hydroxymethylcytidine-5'-triphosphate. 2'-Deoxy-5-hydroxymethylcytidine-5'-diphosphate + ATP <=> 2'-Deoxy-5-hydroxymethylcytidine-5'-triphosphate + ADP (R00139, EC 2.7.4.6). Catalysed by nucleoside-diphosphate kinase: ndk.
  dCTP => dUTP. dCTP + H2O <=> dUTP + Ammonia (R02325, EC 3.5.4.13). Catalysed by dCTP deaminase: dcd_1 (Pan216_04600), dcd_2 (Pan216_14600), dcd_3 (Pan216_42230).
  5-Methylcytosine => Thymine. 5-Methylcytosine + H2O <=> Thymine + Ammonia (R01411, EC 3.5.4.1). Catalysed by cytosine/creatinine deaminase: tadA_2.
  2',3'-Cyclic UMP => 3'-UMP. 2',3'-Cyclic UMP + H2O <=> 3'-UMP (R03538, EC 3.1.4.16). Catalysed by 2',3'-cyclic-nucleotide 2'-phosphodiesterase: Pan216_01390.
  3'-UMP => Uridine. 3'-UMP + H2O <=> Uridine + Orthophosphate (R01877, EC 3.1.3.6). Catalysed by 5'/3'-nucleotidase: surE_1, surE_2.
  2',3'-Cyclic CMP => 3'-CMP. 2',3'-Cyclic CMP + H2O <=> 3'-CMP (R03929, EC 3.1.4.16). Catalysed by 2',3'-cyclic-nucleotide 2'-phosphodiesterase: Pan216_01390.
  3'-CMP => Cytidine. 3'-CMP + H2O <=> Cytidine + Orthophosphate (R02370, EC 3.1.3.6). Catalysed by 5'/3'-nucleotidase: surE_1, surE_2.

The pathway described above: Pyrimidine metabolism - Kolteria novifilia
KEGG pathway knv00240
Class: Metabolism > Nucleotide metabolism

[Modules complete in this genome]
  Pyrimidine ribonucleotide biosynthesis, UMP => UDP/UTP,CDP/CTP (M00052)
